Organism: Thermomonas hydrothermalis. Proteins placed by automatic annotation (unreviewed entries).

Sub-pathway: glutaryl-CoA from L-lysine
Step 6 of 6: dihydrolipoyllysine-residue succinyltransferase (EC 2.3.1.61). Genes: SAMN02745204_00386 (A0A1M4T961)
  N(6)-[(R)-dihydrolipoyl]-L-lysyl-[protein] + succinyl-CoA = N(6)-[(R)-S(8)-succinyldihydrolipoyl]-L-lysyl-[protein] + CoA [RHEA:15213]

Pathway: L-lysine degradation via saccharopine pathway (amino-acid degradation) in Thermomonas hydrothermalis.
